Pathway: Oxidative phosphorylation - Anoplophora glabripennis (Asian longhorned beetle)
KEGG pathway agb00190
Organism: Anoplophora glabripennis (Asian longhorned beetle) (Eukaryotes > Animals > Insects > Coleoptera)
The steps and any description are KEGG's general ones. This genome's genes are matched to them by orthology.
Class: Metabolism > Energy metabolism

Reactions:
Succinate + Quinone => Fumarate + Hydroquinone. Quinone + Succinate <=> Hydroquinone + Fumarate (R02164, EC 1.3.5.1). Catalysed by succinate dehydrogenase (ubiquinone) flavoprotein subunit: 108911027, SdhA (108916345); succinate dehydrogenase (ubiquinone) iron-sulfur subunit: 108904979, SdhB (108904999), 108911244; succinate dehydrogenase (ubiquinone) cytochrome b560 subunit: 108903319, 108909340; succinate dehydrogenase (ubiquinone) membrane anchor subunit: SdhD (108912621).
Ubiquinone + NADH + H+ => Ubiquinol + NAD+. Ubiquinone + NADH + H+ + 4 H+ <=> Ubiquinol + NAD+ + 4 H+ (R11945, EC 7.1.1.2). Catalysed by NADH-ubiquinone oxidoreductase chain 1: ND1 (4171595); NADH-ubiquinone oxidoreductase chain 2: ND2 (4171596); NADH-ubiquinone oxidoreductase chain 3: ND3 (4171602); NADH-ubiquinone oxidoreductase chain 4: ND4 (4171604); NADH-ubiquinone oxidoreductase chain 4L: ND4L (4171592); NADH-ubiquinone oxidoreductase chain 5: ND5 (4171603); NADH-ubiquinone oxidoreductase chain 6: ND6 (4171593); NADH dehydrogenase (ubiquinone) Fe-S protein 1: ND-75 (108908071); NADH dehydrogenase (ubiquinone) Fe-S protein 2: ND-49 (108906460), 108917759; NADH dehydrogenase (ubiquinone) Fe-S protein 3: 108910630, ND-30 (108915935); NADH dehydrogenase (ubiquinone) Fe-S protein 7: 108907094, 108907609; NADH dehydrogenase (ubiquinone) Fe-S protein 8: ND-23 (108903316); NADH dehydrogenase (ubiquinone) flavoprotein 1: ND-51 (108907298); NADH dehydrogenase (ubiquinone) flavoprotein 2: ND-24 (108905586).
Ubiquinone + Succinate <=> Ubiquinol + Fumarate (R13223, EC 1.3.5.1). Catalysed by succinate dehydrogenase (ubiquinone) flavoprotein subunit: 108911027, SdhA; succinate dehydrogenase (ubiquinone) iron-sulfur subunit: 108904979, SdhB, 108911244.

Other genes on the map:
ND-18 (108905052): NADH dehydrogenase [ubiquinone] iron-sulfur protein 4, mitochondrial [K03937]
ND-15 (108917273): NADH dehydrogenase [ubiquinone] iron-sulfur protein 5 [K03938]
ND-13A (108911532): probable NADH dehydrogenase [ubiquinone] iron-sulfur protein 6, mitochondrial [K03939]
ND-MWFE (108916762): uncharacterized protein LOC108916762 [K03945]
ND-B8 (108905781): NADH dehydrogenase [ubiquinone] 1 alpha subcomplex subunit 2 [K03946]
ND-MLRQ (108916469): cytochrome c oxidase subunit NDUFA4 [K03948]
ND-13B (108914192): NADH dehydrogenase [ubiquinone] 1 alpha subcomplex subunit 5 [K03949]
ND-B14 (108908775): NADH dehydrogenase [ubiquinone] 1 alpha subcomplex subunit 6 [K03950]
108914383: NADH dehydrogenase [ubiquinone] 1 alpha subcomplex subunit 7-like [K03951]
ND-19 (108915355): NADH dehydrogenase [ubiquinone] 1 alpha subcomplex subunit 8 [K03952]
ND-39 (108917751): NADH dehydrogenase [ubiquinone] 1 alpha subcomplex subunit 9, mitochondrial [K03953]
ND-42 (108915942): NADH dehydrogenase [ubiquinone] 1 alpha subcomplex subunit 10, mitochondrial [K03954]
ND-ACP (108903453): acyl carrier protein, mitochondrial isoform X1 [K03955]
ND-B14.7 (108910743): NADH dehydrogenase [ubiquinone] 1 alpha subcomplex subunit 11 [K03956]
ND-B17.2 (108903320): probable NADH dehydrogenase [ubiquinone] 1 alpha subcomplex subunit 12 [K11352]
ND-B16.6 (108913009): NADH dehydrogenase [ubiquinone] 1 alpha subcomplex subunit 13 [K11353]
ND-MNLL (108906058): NADH dehydrogenase [ubiquinone] 1 beta subcomplex subunit 1 [K03957]
108904388: NADH dehydrogenase [ubiquinone] 1 beta subcomplex subunit 2, mitochondrial-like [K03958]
ND-B12 (108913672): NADH dehydrogenase [ubiquinone] 1 beta subcomplex subunit 3 [K03959]
108903180: uncharacterized protein LOC108903180 [K03960]
108915526: uncharacterized protein LOC108915526 [K03960]
ND-SGDH (108916082): NADH dehydrogenase [ubiquinone] 1 beta subcomplex subunit 5, mitochondrial [K03961]
ND-B17 (108906705): uncharacterized protein LOC108906705 [K03962]
ND-B18 (108908537): NADH dehydrogenase [ubiquinone] 1 beta subcomplex subunit 7 [K03963]
ND-ASHI (108910166): NADH dehydrogenase [ubiquinone] 1 beta subcomplex subunit 8, mitochondrial [K03964]
ND-B22 (108910872): NADH dehydrogenase [ubiquinone] 1 beta subcomplex subunit 9 [K03965]
ND-PDSW (108915826): NADH dehydrogenase [ubiquinone] 1 beta subcomplex subunit 10 [K03966]
NP15.6 (108913086): NADH dehydrogenase [ubiquinone] 1 beta subcomplex subunit 11, mitochondrial [K11351]
ND-B14.5B (108906417): NADH dehydrogenase [ubiquinone] 1 subunit C2 [K03968]
108913187: cytochrome b-c1 complex subunit Rieske, mitochondrial [K00411; EC 7.1.1.8]
108914419: cytochrome b-c1 complex subunit Rieske, mitochondrial-like [K00411; EC 7.1.1.8]
CYTB (4171594): cytochrome b [K00412]
Cyt-c1 (108915690): cytochrome c1, heme protein, mitochondrial [K00413]
UQCR-C2 (108912480): cytochrome b-c1 complex subunit 2, mitochondrial [K00415]
UQCR-11 (108908737): cytochrome b-c1 complex subunit 6, mitochondrial-like [K00416]
108913668: cytochrome b-c1 complex subunit 7-like [K00417]
UQCR-Q (108903242): cytochrome b-c1 complex subunit 8 [K00418]
108907218: cytochrome b-c1 complex subunit 9 [K00419]
108905013: cytochrome b-c1 complex subunit 10-like [K00420]
Cox10 (108907109): protoheme IX farnesyltransferase, mitochondrial [K02257; EC 2.5.1.141]
COX3 (4171601): cytochrome c oxidase subunit III [K02262]
COX1 (4171597): cytochrome c oxidase subunit I [K02256; EC 7.1.1.9]
108912903: LOW QUALITY PROTEIN: uncharacterized protein LOC108912903 [K02261]
COX2 (4171598): cytochrome c oxidase subunit II [K02261]
108911452: cytochrome c oxidase subunit 4 isoform 1, mitochondrial-like [K02263]
108912944: cytochrome c oxidase subunit 4 isoform 1, mitochondrial-like [K02263]
COX5A (108912153): cytochrome c oxidase subunit 5A, mitochondrial [K02264]
108916454: cytochrome c oxidase subunit 5A, mitochondrial-like [K02264]
108904695: cytochrome c oxidase subunit 5B, mitochondrial-like [K02265]
levy (108907251): cytochrome c oxidase subunit 6A2, mitochondrial [K02266]
108910293: cytochrome c oxidase subunit 6A1, mitochondrial-like [K02266]
COX6B (108907462): cytochrome c oxidase subunit 6B2 [K02267]
111692702: cytochrome c oxidase subunit 6b-2-like [K02267]
108908530: cytochrome c oxidase subunit 6C-like [K02268]
108917535: cytochrome c oxidase subunit 6C-like [K02268]
COX7AL (108909634): cytochrome c oxidase subunit 7A, mitochondrial [K02270]
108909177: cytochrome c oxidase subunit 7C, mitochondrial-like [K02272]
108909178: cytochrome c oxidase subunit 7C, mitochondrial-like [K02272]
Cox11 (108907458): cytochrome c oxidase assembly protein COX11, mitochondrial [K02258]
108917788: cytochrome c oxidase assembly protein COX15 homolog [K02259; EC 1.17.99.9]
Cox17 (108913823): cytochrome c oxidase copper chaperone [K02260]
108911682: cytochrome c [K08738]
108913458: cytochrome c, testis-specific-like [K08738]
blw (108916487): ATP synthase subunit alpha, mitochondrial [K02132]
ATPsynbeta (108904271): ATP synthase subunit beta, mitochondrial [K02133; EC 7.1.2.2]
ATPsyngamma (108915409): ATP synthase subunit gamma, mitochondrial [K02136]
ATPsyndelta (108913963): ATP synthase subunit delta, mitochondrial [K02134]
sun (108905241): protein stunted-like isoform X1 [K02135]
ATPsynO (108917371): ATP synthase subunit O, mitochondrial [K02137]
108912905: LOW QUALITY PROTEIN: uncharacterized protein LOC108912905 [K02126]
ATP6 (4171600): ATP synthase F0 subunit 6 [K02126]
ATPsynB (108909665): ATP synthase subunit b, mitochondrial [K02127]
ATPsynC (108910805): ATP synthase lipid-binding protein, mitochondrial [K02128]
ATPsynD (108909797): ATP synthase subunit d, mitochondrial [K02138]
ATPsynE (108903697): ATP synthase subunit e, mitochondrial [K02129]
ATPsynF (108907279): putative ATP synthase subunit f, mitochondrial [K02130]
ATPsynG (108905397): ATP synthase subunit g, mitochondrial [K02140]
ATPsynCF6 (108910784): ATP synthase-coupling factor 6, mitochondrial [K02131]
ATP8 (4171599): ATP synthase F0 subunit 8 [K02125]
108917437: V-type proton ATPase catalytic subunit A [K02145; EC 7.1.2.2]
Vha55 (108917149): V-type proton ATPase subunit B [K02147]
Vha44 (108907587): V-type proton ATPase subunit C [K02148]
108910295: V-type proton ATPase subunit D [K02149]
Vha26 (108909363): V-type proton ATPase subunit E [K02150]
108911480: V-type proton ATPase subunit F-like [K02151]
Vha14-1 (108913638): V-type proton ATPase subunit F 1 [K02151]
108908130: V-type proton ATPase subunit G-like [K02152]
108909176: V-type proton ATPase subunit G-like [K02152]
Vha13 (108915254): V-type proton ATPase subunit G [K02152]
VhaSFD (108915068): V-type proton ATPase subunit H isoform X1 [K02144]
Vha100-1 (108915775): V-type proton ATPase 116 kDa subunit a isoform X1 [K02154]
108917868: V-type proton ATPase 116 kDa subunit a isoform X1 [K02154]
Vha100-2 (108917870): V-type proton ATPase 116 kDa subunit a [K02154]
Vha16-1 (108911201): V-type proton ATPase 16 kDa proteolipid subunit [K02155]
108909094: V-type proton ATPase 21 kDa proteolipid subunit-like [K03661]
Atp6v0b (108909579): V-type proton ATPase 21 kDa proteolipid subunit [K03661]
108909898: V-type proton ATPase 21 kDa proteolipid subunit-like [K03661]
VhaAC39-1 (108915250): V-type proton ATPase subunit d [K02146]
108917814: V-type proton ATPase subunit e-like [K02153]
VhaAC45 (108916973): V-type proton ATPase subunit S1 [K03662]
Nurf-38 (108910931): inorganic pyrophosphatase isoform X1 [K11726; EC 3.6.1.1]

Compounds on the reference map, across all species:
H2O; ATP; NAD+; NADH; Oxygen; ADP; Orthophosphate; Diphosphate; Succinate; H+; Fumarate; Triphosphate

Modules complete in this genome:
NADH:ubiquinone oxidoreductase, mitochondria (M00142)
NADH dehydrogenase (ubiquinone) Fe-S protein/flavoprotein complex, mitochondria (M00143)
Succinate dehydrogenase (ubiquinone) (M00148)
Cytochrome bc1 complex respiratory unit (M00151)
Cytochrome c oxidase (M00154)
F-type ATPase, eukaryotes (M00158)
V-type ATPase, eukaryotes (M00160)
